Pathway: Pentose and glucuronate interconversions - Thermosipho melanesiensis
KEGG pathway tme00040
Organism: Thermosipho melanesiensis (Prokaryotes > Bacteria > Thermotogota > Thermosipho)
Projected from a reference pathway through KEGG orthologs, so not all of it need apply to this organism.
Class: Metabolism > Carbohydrate metabolism

Reactions
* UDP-glucose <=> UDP-glucuronate. UDP-glucose + H2O + 2 NAD+ <=> UDP-glucuronate + 2 NADH + 2 H+ (R00286, EC 1.1.1.22). Catalysed by UDPglucose 6-dehydrogenase: Tmel_1067.
* D-Ribulose 5-phosphate <=> D-Xylulose 5-phosphate (R01529, EC 5.1.3.1). Catalysed by ribulose-phosphate 3-epimerase: Tmel_1525.
* D-Ribulose 1-phosphate <=> Glycerone phosphate + Glycolaldehyde (R12696, EC 4.1.2.17). Catalysed by L-fuculose-phosphate aldolase: Tmel_1861.
* D-Ribitol 5-phosphate <=> CDP-ribitol. CTP + D-Ribitol 5-phosphate <=> Diphosphate + CDP-ribitol (R02921, EC 2.7.7.40). Catalysed by D-ribitol-5-phosphate cytidylyltransferase: Tmel_1925.
